Folate biosynthesis in Caldicellulosiruptor saccharolyticus DSM 8903

Genome GCF_000016545.1 (Clostridia); 6 of 9 orthologous groups present.

- FolE2, GTP cyclohydrolase II (COG1469; EC 3.5.4.16): CSAC_RS01070 (WP_011915824.1, 256 aa)
- NIF3, GTP cyclohydrolase II (COG0327; EC 3.5.4.16): CSAC_RS08750 (WP_011917253.1, 366 aa)
- PhoA, Alkaline phosphatase (COG1785; EC 3.1.3.1): CSAC_RS14045 (WP_011918249.1, 547 aa)
- FolK, 7,8-dihydro-6-hydroxymethylpterin-pyrophosphokinase (COG0801; EC 2.7.6.3): CSAC_RS00555 (WP_011915727.1, 156 aa)
- FolP, Dihydropteroate synthase (COG0294; EC 2.5.1.15): CSAC_RS00545 (WP_011915725.1, 375 aa)
- FolC, Folylpolyglutamate synthase/Dihydrofolate synthase (COG0285; EC 6.3.2.12;EC 6.3.2.17): CSAC_RS10285 (WP_041722860.1, 429 aa)
Not found in this genome: FolE (COG0302), FolB (COG1539), FolA (COG0262)
